Selenocompound metabolism in unclassified Veillonellaceae (metagenomic species pangenome msp_1064)
Subsystem of Gut microbiome atlas model msp_1064, a genome-scale metabolic model of unclassified Veillonellaceae (metagenomic species pangenome msp_1064). It holds 5 reactions.
The model file names no subsystems; reactions are grouped by the subsystem or pathway that their identifiers have in BiGG, VMH, KEGG or MetaCyc, so a group may be only a fragment of its pathway.

1. Selenomethionine methanethiol-lyase (deaminating) (rxn03263), EC 4.4.1.11
   H2O + Selenomethionine <=> NH3 + 2-Oxobutyrate + Methaneselenol  (cytosol)

2. O-Succinyl-L-homoserine succinate-lyase (adding cysteine) (rxn03383), EC 2.5.1.48
   Selenocysteine + O-Succinylhomoserine <=> Succinate + H+ + Selenocystathionine  (cytosol)

3. Selenocystathionine L-homocysteine-lyase (deaminating) (rxn03379), EC 4.4.1.8
   H2O + Selenocystathionine => NH3 + Pyruvate + Selenohomocysteine  (cytosol)

4. O-Phosphorylhomoserine succinate-lyase (adding cysteine) (rxn06820), EC 2.5.1.48
   Selenocysteine + O-Phosphorylhomoserine <=> Phosphate + H+ + Selenocystathionine  (cytosol)

5. Hydrogen selenide:NADP+ oxidoreductase (rxn11571), EC 1.8.1.-
   3 NADPH + 3 H+ + Selenite => 3 H2O + 3 NADP + Selenide  (cytosol)